Pathway: Chronic myeloid leukemia - Delphinapterus leucas (beluga whale)
KEGG pathway dle05220
Organism: Delphinapterus leucas (beluga whale) (Eukaryotes > Animals > Mammals > Artiodactyla)
Genes are placed on KEGG's reference pathway by orthology. The organism may not use every step.
Class: Human Diseases > Cancer: specific types

Chronic myeloid leukemia (CML) is a clonal myeloproliferative disorder of a pluripotent stem cell. The natural history of CML has a triphasic clinical course comprising of an initial chronic phase (CP), which is characterized by expansion of functionally normal myeloid cells, followed by an accelerated phase (AP) and finally a more aggressive blast phase (BP), with loss of terminal differentiation capacity. On the cellular level, CML is associated with a specific chromosome abnormality, the t(9; 22) reciprocal translocation that forms the Philadelphia (Ph) chromosome. The Ph chromosome is the result of a molecular rearrangement between the c-ABL proto-oncogene on chromosome 9 and the BCR (breakpoint cluster region) gene on chromosome 22. The BCR/ABL fusion gene encodes p210 BCR/ABL, an oncoprotein, which, unlike the normal p145 c-Abl, has constitutive tyrosine kinase activity and is predominantly localized in the cytoplasm. While fusion of c-ABL and BCR is believed to be the primary cause of the chronic phase of CML, progression to blast crisis requires other molecular changes. Common secondary abnormalities include mutations in TP53, RB, and p16/INK4A, or overexpression of genes such as EVI1. Additional chromosome translocations are also observed,such as t(3;21)(q26;q22), which generates AML1-EVI1.

[Interactions and regulation (reference wiring, genes placed by orthology)]
- ABL1/BCR activates GRB2 and STAT5A/STAT5B.
- ABL1/BCR activates the complex of CRKL/CRK + CBL and SHC1 group (SHC1, SHC2, SHC3, SHC4) by phosphorylation.
- ABL1/BCR acts indirectly on MYC.
- The complex of CRKL/CRK + CBL activates PIK3CA group (PIK3CA, PIK3CB, PIK3CD, PIK3R2, PIK3R3, PIK3R1).
- PIK3CA group is linked to AKT1/AKT3/AKT2 via Phosphatidylinositol-3,4,5-trisphosphate.
- AKT1/AKT3/AKT2 activates CHUK/IKBKB/IKBKG and MDM2 by phosphorylation.
- AKT1/AKT3/AKT2 inhibits BAD and CDKN1B by phosphorylation.
- BAD inhibits BCL2L1.
- CHUK/IKBKB/IKBKG phosphorylates NFKBIA.
- MDM2 inhibits TP53.
- GRB2 activates GAB2 and SOS2/SOS1.
- GAB2 activates PIK3CA group and PTPN11/111187198 [PTPN11].
- SOS2/SOS1 activates HRAS/KRAS/NRAS.
- HRAS/KRAS/NRAS activates BRAF/RAF1/ARAF.
- BRAF/RAF1/ARAF activates MAP2K1/MAP2K2 by phosphorylation.
- MAP2K1/MAP2K2 activates MAPK1/MAPK3 by phosphorylation.
- STAT5A/STAT5B induces expression of BCL2L1.
- NFKB1/RELA dissociates from NFKBIA.
- 111163175 [CDKN2A] has lost its interaction with MDM2.
- TP53 induces expression of CDKN1A.
- CDKN1A inhibits the complex of CDK4/CDK6 + CCND1.
- The complex of CDK4/CDK6 + CCND1 phosphorylates RB1.
- 111163175 [CDKN2A] has lost its interaction with the complex of CDK4/CDK6 + CCND1.
- TP53 has lost its interaction with CDKN1A, GADD45G/GADD45B/GADD45A, BAX, BAK1, DDB2 and POLK.
- E2F1/E2F2/E2F3 dissociates from RB1.
- TGFB1/TGFB2/TGFB3 activates the complex of TGFBR2 + TGFBR1.
- The complex of TGFBR2 + TGFBR1 activates SMAD3 by phosphorylation.
- SMAD4 binds SMAD3.
- MECOM activates the complex of HDAC2/HDAC1/111164824 [HDAC1_2] + CTBP1/CTBP2/115801488 [CTBP].
- MECOM/RUNX1 activates the complex of HDAC2/HDAC1/111164824 [HDAC1_2] + CTBP1/CTBP2/115801488 [CTBP].

[Genes]
- PIK3CA (111173839): phosphatidylinositol 4,5-bisphosphate 3-kinase catalytic subunit alpha isoform [K00922; EC 2.7.1.153]
- PIK3CB (111179235): phosphatidylinositol 4,5-bisphosphate 3-kinase catalytic subunit beta isoform isoform X1 [K00922; EC 2.7.1.153]
- PIK3CD (111187262): phosphatidylinositol 4,5-bisphosphate 3-kinase catalytic subunit delta isoform [K00922; EC 2.7.1.153]
- CDK4 (111173824): cyclin-dependent kinase 4 isoform X1 [K02089; EC 2.7.11.22]
- CDK6 (111180943): cyclin-dependent kinase 6 isoform X1 [K02091; EC 2.7.11.22]
- BAD (111183810): bcl2-associated agonist of cell death [K02158]
- BAX (111180640): apoptosis regulator BAX isoform X1 [K02159]
- NFKB1 (111179110): nuclear factor NF-kappa-B p105 subunit isoform X1 [K02580]
- PIK3R2 (111166652): phosphatidylinositol 3-kinase regulatory subunit beta [K02649]
- PIK3R3 (111175760): phosphatidylinositol 3-kinase regulatory subunit gamma isoform X1 [K02649]
- PIK3R1 (111185984): phosphatidylinositol 3-kinase regulatory subunit alpha isoform X1 [K02649]
- HRAS (111170340): GTPase HRas isoform X1 [K02833]
- SOS2 (111173177): son of sevenless homolog 2 isoform X1 [K03099]
- SOS1 (111174855): son of sevenless homolog 1 isoform X1 [K03099]
- POLK (111185272): DNA polymerase kappa [K03511; EC 2.7.7.7]
- GRB2 (111182833): growth factor receptor-bound protein 2 [K04364]
- BRAF (111177653): serine/threonine-protein kinase B-raf isoform X1 [K04365; EC 2.7.11.1]
- RAF1 (111168973): RAF proto-oncogene serine/threonine-protein kinase isoform X1 [K04366; EC 2.7.11.1]
- MAP2K1 (111177745): dual specificity mitogen-activated protein kinase kinase 1 [K04368; EC 2.7.12.2]
- MAP2K2 (111165994): dual specificity mitogen-activated protein kinase kinase 2 isoform X1 [K04369; EC 2.7.12.2]
- MAPK1 (111163022): mitogen-activated protein kinase 1 isoform X1 [K04371; EC 2.7.11.24]
- MAPK3 (111182181): mitogen-activated protein kinase 3 [K04371; EC 2.7.11.24]
- MYC (111164391): myc proto-oncogene protein [K04377]
- TGFBR2 (111164342): TGF-beta receptor type-2 [K04388; EC 2.7.11.30]
- GADD45G (111167640): growth arrest and DNA damage-inducible protein GADD45 gamma [K04402]
- GADD45B (111170922): growth arrest and DNA damage-inducible protein GADD45 beta [K04402]
- GADD45A (111178438): growth arrest and DNA damage-inducible protein GADD45 alpha [K04402]
- CRKL (111162913): crk-like protein [K04438]
- CRK (111185687): adapter molecule crk isoform X1 [K04438]
- TP53 (111185755): cellular tumor antigen p53 [K04451]
- AKT1 (111176008): RAC-alpha serine/threonine-protein kinase isoform X1 [K04456; EC 2.7.11.1]
- AKT3 (111177559): RAC-gamma serine/threonine-protein kinase [K04456; EC 2.7.11.1]
- AKT2 (111180855): RAC-beta serine/threonine-protein kinase [K04456; EC 2.7.11.1]
- MECOM (111174247): histone-lysine N-methyltransferase MECOM isoform X1 [K04462; EC 2.1.1.367]
- CHUK (111172396): inhibitor of nuclear factor kappa-B kinase subunit alpha isoform X1 [K04467; EC 2.7.11.10]
- CTBP1 (111164841): C-terminal-binding protein 1 isoform X1 [K04496; EC 1.1.1.428]
- CTBP2 (111172209): C-terminal-binding protein 2 isoform X1 [K04496; EC 1.1.1.428]
- 115801488: uncharacterized protein LOC115801488 [K04496; EC 1.1.1.428]
- SMAD4 (111180252): mothers against decapentaplegic homolog 4 [K04501]
- CCND1 (111183632): G1/S-specific cyclin-D1 [K04503]
- BCL2L1 (111184326): bcl-2-like protein 1 isoform X1 [K04570]
- TGFBR1 (111188083): TGF-beta receptor type-1 isoform X1 [K04674; EC 2.7.11.30]
- CBL (111167490): E3 ubiquitin-protein ligase CBL isoform X1 [K04707; EC 2.3.2.27]
- NFKBIA (111173225): NF-kappa-B inhibitor alpha [K04734]
- RELA (111183745): transcription factor p65 isoform X1 [K04735]
- 111164824: histone deacetylase 2-like isoform X1 [K06067; EC 3.5.1.98]
- HDAC2 (111164829): histone deacetylase 2 [K06067; EC 3.5.1.98]
- HDAC1 (111175514): histone deacetylase 1 isoform X1 [K06067; EC 3.5.1.98]
- SHC1 (111167062): SHC-transforming protein 1 isoform X1 [K06279]
- RB1 (111175081): retinoblastoma-associated protein [K06618]
- ABL1 (111177117): tyrosine-protein kinase ABL1 isoform X1 [K06619; EC 2.7.10.2]
- E2F3 (111181407): transcription factor E2F3 isoform X2 [K06620]
- 111163175: cyclin-dependent kinase inhibitor 2A [K06621]
- CDKN1B (111176781): cyclin-dependent kinase inhibitor 1B [K06624]
- CDKN1A (111178743): cyclin-dependent kinase inhibitor 1 [K06625]
- MDM2 (111173763): E3 ubiquitin-protein ligase Mdm2 isoform X1 [K06643; EC 2.3.2.27]
- IKBKB (111173552): inhibitor of nuclear factor kappa-B kinase subunit beta isoform X1 [K07209; EC 2.7.11.10]
- IKBKG (111170969): NF-kappa-B essential modulator isoform X1 [K07210]
- 111187198: tyrosine-protein phosphatase non-receptor type 11-like [K07293; EC 3.1.3.48]
- PTPN11 (111188123): tyrosine-protein phosphatase non-receptor type 11 isoform X1 [K07293; EC 3.1.3.48]
- KRAS (111176851): GTPase KRas [K07827]
- NRAS (111179996): GTPase NRas [K07828]
- GAB2 (111184915): GRB2-associated-binding protein 2 [K08091]
- RUNX1 (111163859): runt-related transcription factor 1 isoform X1 [K08367]
- ARAF (111165554): serine/threonine-protein kinase A-Raf isoform X1 [K08845; EC 2.7.11.1]
- BCR (111163064): breakpoint cluster region protein isoform X1 [K08878; EC 2.7.11.1]
- E2F2 (111163373): transcription factor E2F2 isoform X1 [K09389]
- DDB2 (111183968): DNA damage-binding protein 2 isoform X1 [K10140]
- STAT5A (111166337): signal transducer and activator of transcription 5A isoform X1 [K11223]
- STAT5B (111166483): signal transducer and activator of transcription 5B isoform X1 [K11224]
- TGFB1 (111180824): transforming growth factor beta-1 proprotein isoform X1 [K13375]
- TGFB2 (111177477): transforming growth factor beta-2 proprotein isoform X1 [K13376]
- TGFB3 (111176232): transforming growth factor beta-3 proprotein [K13377]
- BAK1 (111178690): bcl-2 homologous antagonist/killer isoform X1 [K14021]
- SHC2 (111170483): SHC-transforming protein 2 isoform X1 [K17447]
- SHC3 (111167641): SHC-transforming protein 3 [K17448]
- SHC4 (111181617): SHC-transforming protein 4 [K17449]
- E2F1 (111184273): transcription factor E2F1 isoform X1 [K17454]
- SMAD3 (111177751): mothers against decapentaplegic homolog 3 isoform X1 [K23605]
